# RNA processing > organelle machinery > RNA modification

Organism: Solanum lycopersicum
Source: MapMan bin assignment (PLAZA 5.0)

RNA processing > organelle machinery > RNA modification > tRNA modification (2):
LOC101266453, Solyc04g072770.4

RNA processing > organelle machinery > RNA modification > rRNA methylation (1):
- LOC101266581 (uncharacterized LOC101266581)

RNA processing > organelle machinery > RNA modification > C-to-U RNA editing (75):
LOC101243708, LOC101244251, LOC101245160, LOC101245408, LOC101245567, LOC101246778, LOC101247067, LOC101247638, LOC101247663, LOC101247759, LOC101247893, LOC101248822, LOC101250049, LOC101250161, LOC101250169, LOC101250201, LOC101251033, LOC101251946, LOC101252167, LOC101252589, LOC101252818, LOC101254247, LOC101254312, LOC101254436, LOC101255183,
LOC101256579, LOC101256843, LOC101256901, LOC101257264, LOC101257644, LOC101258814, LOC101259714, LOC101260572, LOC101260676, LOC101261381, LOC101261877, LOC101262292, LOC101263164, LOC101263897, LOC101264445, LOC101264457, LOC101264944, LOC101265612, LOC101265961, LOC101266169, LOC101267671, LOC101268085, LOC104644825, LOC138340600, LOC778342,
ORRM4, Solyc01g066060.4, Solyc01g081290.4, Solyc02g081900.4, Solyc02g094480.4, Solyc03g111210.4, Solyc03g116840.3, Solyc03g118790.3, Solyc04g039940.3, Solyc04g064750.2, Solyc04g080830.4, Solyc05g006460.3, Solyc05g013200.1, Solyc05g054960.4, Solyc06g008220.4, Solyc06g062610.2, Solyc06g076900.4, Solyc07g005850.3, Solyc07g045510.4, Solyc09g009950.4, Solyc09g059575.1, Solyc11g011860.1, Solyc11g017370.3, Solyc11g062250.2, Solyc11g064750.3

Identifier: 16.11.3
Parent bin: RNA processing > organelle machinery
Child terms with annotated genes: RNA processing > organelle machinery > RNA modification > tRNA modification (2); RNA processing > organelle machinery > RNA modification > rRNA methylation (1); RNA processing > organelle machinery > RNA modification > C-to-U RNA editing (75)
